Purine nucleoside salvage in Zhihengliuella halotolerans

Class: Purine metabolism. Proteins placed by automatic annotation (unreviewed entries).

Member: purine-nucleoside phosphorylase (EC 2.4.2.1). Genes: EV380_1629 (A0A4Q8ACV9)
  a purine 2'-deoxy-D-ribonucleoside + phosphate = a purine nucleobase + 2-deoxy-alpha-D-ribose 1-phosphate [RHEA:36431]
